# External stimuli response > pathogen > pattern-triggered immunity (PTI) network > bacterial elicitor response > protein kinase (PCRK)

Organism: Musa acuminata
Source: MapMan bin assignment (PLAZA 5.0)

Genes assigned to this bin (5):
Ma02_g06140, Ma02_g18100, Ma04_g36800, Ma07_g16830, Ma09_g20260

Identifier: 26.9.1.1.3
Parent bin: External stimuli response > pathogen > pattern-triggered immunity (PTI) network > bacterial elicitor response
